3-deoxy-D-manno-octulosonate biosynthesis in Mucilaginibacter oryzae

Class: Carbohydrate biosynthesis. Proteins placed by automatic annotation (unreviewed entries).

Sub-pathway: 3-deoxy-D-manno-octulosonate from D-ribulose 5-phosphate
Step 2 of 3: 3-deoxy-8-phosphooctulonate synthase (EC 2.5.1.55). Genes: LX99_02623 (A0A316HB74)
  D-arabinose 5-phosphate + phosphoenolpyruvate + H2O = 3-deoxy-alpha-D-manno-2-octulosonate-8-phosphate + phosphate [RHEA:14053]
